# Protein export - Trichophyton benhamiae
KEGG pathway abe03060
Organism: Trichophyton benhamiae (Eukaryotes > Fungi > Ascomycetes > Eurotiomycetes)
Derived from the reference map by orthology, which does not show that the pathway is active here.
Class: Genetic Information Processing > Folding, sorting and degradation

[Genes]
  ARB_06831: mitochondrial export translocase Oxa1, putative [K03217]
  ARB_06815: hypothetical protein [K03106; EC 3.6.5.4]
  ARB_06748: hypothetical protein [K10956]
  ARB_06137: hypothetical protein [K09481]
  ARB_04862: hypothetical protein [K12275]
  ARB_01888: hypothetical protein [K09540]
  ARB_05266: hypothetical protein [K09490; EC 5.6.1.10]
  ARB_02504: hypothetical protein [K03104]
  ARB_04327: signal recognition particle protein, putative [K03108]
  ARB_03815: signal recognition particle, putative [K03107]
  ARB_02248: hypothetical protein [K03105]
  ARB_07612: hypothetical protein [K13431]
  ARB_07682: SRP receptor beta subunit (Srp102), putative [K12272]
  ARB_02047: hypothetical protein [K01551; EC 7.3.2.7, 7.3.-.-]
  ARB_04301: hypothetical protein [K23387]
  ARB_00866: hypothetical protein [K23388]
  ARB_00483: hypothetical protein [K16365]
  ARB_01631: retrograde vesicle-mediated transport protein Get1, putative [K22384]
  ARB_02293: hypothetical protein [K22386]
  ARB_00833: hypothetical protein [K27165]
  ARB_05208: hypothetical protein [K13280; EC 3.4.21.89]
  ARB_03375: mitochondrial inner membrane protease subunit 1, putative [K09647; EC 3.4.21.-]
  ARB_07845: mitochondrial inner membrane protease subunit Imp2, putative [K09648; EC 3.4.21.-]
